One subsystem of EMBL GEMs Methyloferula stellata AR4 AR4T, a genome-scale metabolic model of Methyloferula stellata AR4 AR4T: 38 reactions and 42 genes.
The model file names no subsystems; reactions are grouped by the subsystem or pathway that their identifiers have in BiGG, VMH, KEGG or MetaCyc, so a group may be only a fragment of its pathway.

reaction | equation | compartment | EC | gene rule | PMID
Arsenate reductase | Arsenate + 2 Reduced glutathione → Arsenite + Oxidized glutathione + H2O | cytosol | 1.20.4.1 | WP_020173332.1 | -
Calcium (Ca+2) transport out via proton antiport (periplasm) | Calcium [cytosol] + H+ [periplasm] → H+ [cytosol] + Calcium [periplasm] | several | - | WP_020175645.1 | -
Chloride transport out via proton antiport (2:1) (periplasm) | H+ [cytosol] + 2 Chloride [periplasm] → 2 Chloride [cytosol] + H+ [periplasm] | several | - | WP_020176558.1 | -
Cuprous Oxidase (Cu+1) | 4 Cu+ + 4 H+ + O2 → 4 Cu2+ + 2 H2O | periplasm | 1.16.3 | WP_020174646.1 or WP_020177233.1 | -
Copper transport in via permease (no H+) | Cu2+ [periplasm] → Cu2+ [cytosol] | several | - | - | -
Copper (Cu+2) ABC transporter (periplasm) | ATP [cytosol] + Cu2+ [cytosol] + H2O [cytosol] → ADP [cytosol] + H+ [cytosol] + Phosphate [cytosol] + Cu2+ [periplasm] | several | 3.6.3.4 | WP_083931646.1 | -
FMNH2-dependent monooxygenase | Reduced FMN + Isethionic acid + O2 → FMN + Glycolaldehyde + H+ + H2O + Sulfite | cytosol | 1.14.14.5 | WP_020176043.1 | -
FMNH2-dependent monooxygenase (methanesulfonate) | Reduced FMN + Methanesulfonate + O2 → Formaldehyde + FMN + H+ + H2O + Sulfite | cytosol | 1.14.14.5 | WP_020176043.1 | -
FMNH2-dependent monooxygenase (ethanesulfonate) | Ethanesulfonate + Reduced FMN + O2 → Acetaldehyde + FMN + H+ + H2O + Sulfite | cytosol | - | WP_020176043.1 | -
FMNH2-dependent monooxygenase (butanesulfonate) | Butanesulfonate + Reduced FMN + O2 → Butanal + FMN + H+ + H2O + Sulfite | cytosol | 1.14.14.5 | WP_020176043.1 | -
FMNH2-dependent monooxygenase (sulfoacetate) | Reduced FMN + O2 + Sulfoacetate → FMN + Glyoxylate + H+ + H2O + Sulfite | cytosol | - | WP_020176043.1 | -
Enterochelin transport (secretion periplasm) | Enterochelin [periplasm] + H+ [periplasm] → H+ [cytosol] + Enterochelin [extracellular space] | several | - | WP_020175442.1 or WP_020176112.1 | -
Magnesium (+2) transport in via diffusion | Magnesium [periplasm] → Magnesium [cytosol] | several | - | WP_020174467.1 | -
Magnesium (Mg+2) ABC transporter (ubtake, periplasm) | ATP [cytosol] + H2O [cytosol] + Magnesium [periplasm] → ADP [cytosol] + H+ [cytosol] + Magnesium [cytosol] + Phosphate [cytosol] | several | 3.6.3.2 | WP_020175010.1 or WP_020175819.1 or WP_020176802.1 | -
Manganese (Mn+2) transport out via proton antiport (periplasm) | Mn2+ [cytosol] + H+ [periplasm] → H+ [cytosol] + Mn2+ [periplasm] | several | - | WP_020176420.1 or WP_026595369.1 or WP_026595980.1 | -
Molybdate transport via ABC system (periplasm) | ATP [cytosol] + H2O [cytosol] + Molybdate [periplasm] → ADP [cytosol] + H+ [cytosol] + Molybdate [cytosol] + Phosphate [cytosol] | several | 3.6.3.29 | (WP_020174784.1 and WP_020176967.1 and WP_020176968.1) or (WP_020176966.1 and WP_020176967.1 and WP_020176968.1) or (WP_020175844.1 and WP_020176406.1 and WP_020176407.1 and WP_020176408.1) | -
Sodium transport out via proton antiport (cytoplasm to periplasm) | Sodium [cytosol] + H+ [periplasm] → H+ [cytosol] + Sodium [periplasm] | several | - | WP_020175645.1 or WP_020176659.1 or WP_020176838.1 or WP_051116087.1 | -
Ammonia reversible transport (periplasm) | Ammonium [periplasm] ⇌ Ammonium [cytosol] | several | - | WP_020173646.1 (can also be spontaneous) | -
O2 transport via diffusion (periplasm) | O2 [periplasm] ⇌ O2 [cytosol] | several | - | none (spontaneous) | -
Phosphate reversible transport via symport (periplasm) | H+ [periplasm] + Phosphate [periplasm] ⇌ H+ [cytosol] + Phosphate [cytosol] | several | - | WP_026595727.1 | -
Phosphate transport via ABC system (uptake, periplasm) | ATP [cytosol] + H2O [cytosol] + Phosphate [periplasm] → ADP [cytosol] + H+ [cytosol] + 2 Phosphate [cytosol] | several | 3.6.3.27 | WP_020174269.1 and WP_020175442.1 and WP_020175444.1 and WP_051116100.1 | -
Sulfate transport in via proton symport (periplasm to cytoplasm) | H+ [periplasm] + Sulfate [periplasm] → H+ [cytosol] + Sulfate [cytosol] | several | - | WP_020173691.1 | -
Sulfate transport via ABC system (periplasm) | ATP [cytosol] + H2O [cytosol] + Sulfate [periplasm] → ADP [cytosol] + H+ [cytosol] + Phosphate [cytosol] + Sulfate [cytosol] | several | 3.6.3.25 | (WP_020174784.1 and WP_020176967.1 and WP_020176968.1) or (WP_020176966.1 and WP_020176967.1 and WP_020176968.1) or (WP_020175844.1 and WP_020176406.1 and WP_020176407.1 and WP_020176408.1) | -
Thiosulfate transport via ABC system (periplasm) | ATP [cytosol] + H2O [cytosol] + Thiosulfate [periplasm] → ADP [cytosol] + H+ [cytosol] + Phosphate [cytosol] + Thiosulfate [cytosol] | several | 3.6.3.25 | WP_020175844.1 and WP_020176406.1 and WP_020176407.1 and WP_020176408.1 | -
Zinc (Zn+2) transport out via proton antiport (periplasm) | Zinc [cytosol] + H+ [periplasm] → H+ [cytosol] + Zinc [periplasm] | several | - | WP_020176420.1 or WP_026595369.1 or WP_026595980.1 | -
Cadmium (Cd+2) transport out via proton antiport (periplasm) | Cadmium [cytosol] + H+ [periplasm] → H+ [cytosol] + Cadmium [periplasm] | several | - | WP_020176420.1 or WP_026595369.1 or WP_026595980.1 | -
Cadmium (+2) transport in via permease (no H+) | Cadmium [periplasm] → Cadmium [cytosol] | several | - | - | -
Cobalt (Co+2) transport out via proton antiport (periplasm) | Co2+ [cytosol] + H+ [periplasm] → H+ [cytosol] + Co2+ [periplasm] | several | - | WP_020176420.1 or WP_026595369.1 or WP_026595980.1 | -
Cobalt transport in via permease (no H+) | Co2+ [periplasm] → Co2+ [cytosol] | several | - | WP_020174467.1 | -
Iron (II) transport via ABC system (periplasm) | ATP [cytosol] + H2O [cytosol] + Fe2+ [periplasm] → ADP [cytosol] + Fe2+ [cytosol] + H+ [cytosol] + Phosphate [cytosol] | several | - | WP_020173560.1 | -
Iron (Fe+2) transport out via proton antiport (periplasm) | Fe2+ [cytosol] + H+ [periplasm] → H+ [cytosol] + Fe2+ [periplasm] | several | - | WP_020176420.1 | -
Iron (II) transport in via proton symport (periplasm) | Fe2+ [periplasm] + H+ [periplasm] → Fe2+ [cytosol] + H+ [cytosol] | several | - | WP_020176539.1 | -
Ferroxidase | 4 Fe2+ + 4 H+ + O2 → 4 Fe3+ + 2 H2O | periplasm | 1.16.3.1 | WP_020174646.1 or WP_020177233.1 | -
Potassium ABC transporter (periplasm) | ATP [cytosol] + H2O [cytosol] + Potassium [periplasm] → ADP [cytosol] + H+ [cytosol] + Potassium [cytosol] + Phosphate [cytosol] | several | 3.6.3.12 | WP_020174704.1 and WP_020174706.1 and WP_040579925.1 | -
Potassium transport out via proton antiport (periplasm) | Potassium [cytosol] + H+ [periplasm] → H+ [cytosol] + Potassium [periplasm] | several | - | WP_020174725.1 or WP_020175645.1 or WP_020176659.1 or WP_020176787.1 | -
Potassium transport in via proton symport (periplasm) | H+ [periplasm] + Potassium [periplasm] → H+ [cytosol] + Potassium [cytosol] | several | - | WP_020173788.1 or WP_020173942.1 | -
Nickle (Ni+2) transport out via proton antiport (periplasm) | Nickel [cytosol] + H+ [periplasm] → H+ [cytosol] + Nickel [periplasm] | several | - | WP_020176420.1 or WP_026595369.1 or WP_026595980.1 | -
Nickel (+2) transport in via permease (no H+) | Nickel [periplasm] → Nickel [cytosol] | several | - | WP_020174467.1 | -

Genes: WP_020173332.1, WP_020175645.1, WP_020176420.1, WP_026595369.1, WP_026595980.1, WP_020176558.1, WP_020174467.1, WP_020174646.1, WP_020177233.1, WP_083931646.1, WP_020176043.1, WP_020173560.1, WP_020176539.1, WP_020175442.1, WP_020176112.1, WP_020174704.1, WP_020174706.1, WP_040579925.1, WP_020173788.1, WP_020173942.1, WP_020174725.1, WP_020176659.1, WP_020176787.1, WP_020175010.1, WP_020175819.1, WP_020176802.1, WP_020174784.1, WP_020176967.1, WP_020176968.1, WP_020176966.1, WP_020175844.1, WP_020176406.1, WP_020176407.1, WP_020176408.1, WP_020176838.1, WP_051116087.1, WP_020173646.1, WP_026595727.1, WP_020174269.1, WP_020175444.1, WP_051116100.1, WP_020173691.1

Subsystem: Inorganic Ion Transport and Metabolism